1,6-anhydro-N-acetylmuramate degradation in Acerihabitans arboris

Class: Amino-sugar metabolism. Proteins placed by automatic annotation (unreviewed entries).

Member: anhydro-N-acetylmuramic acid kinase (EC 2.7.1.170). Genes: anmK (GRH90_10120, A0A845SE74)
  1,6-anhydro-N-acetyl-beta-muramate + ATP + H2O = N-acetyl-D-muramate 6-phosphate + ADP + H(+) [RHEA:24952]
Member: N-acetylmuramic acid 6-phosphate etherase (EC 4.2.1.126). Genes: murQ (GRH90_23580, A0A845SNT6)
  N-acetyl-D-muramate 6-phosphate + H2O = N-acetyl-D-glucosamine 6-phosphate + (R)-lactate [RHEA:26410]
